A KEGG organism pathway
Organism: Micropruina glycogenica (Prokaryotes > Bacteria > Actinomycetota > Micropruina)
Projected from a reference pathway through KEGG orthologs, so not all of it need apply to this organism.

Genes
- MPLG2_0599: Ribonuclease E [K08300; EC 3.1.26.12]
- eno (MPLG2_3904): enolase [K01689; EC 4.2.1.11]
- pnpA (MPLG2_1926): polynucleotide phosphorylase (PNPase) [K00962; EC 2.7.7.8]
- deaD (MPLG2_1328): ATP-dependent RNA helicase DeaD [K05592; EC 5.6.2.7]
- MPLG2_2846: DEAD/DEAH box helicase [K03654; EC 5.6.2.4]
- rho (MPLG2_1160): Transcription termination factor Rho [K03628]
- rny (MPLG2_1636): endoribonuclease Y [K18682; EC 3.1.-.-]
- rnj (MPLG2_1916): Ribonuclease J [K12574; EC 3.1.-.-]
- MPLG2_2474: 6-phosphofructokinase [K00850; EC 2.7.1.11]
- dnaK (MPLG2_0135): molecular chaperone, ATP-dependent [K04043]
- groEL (MPLG2_2303): chaperonin large subunit [K04077; EC 5.6.1.7]
- groEL (MPLG2_3794): chaperonin large subunit [K04077; EC 5.6.1.7]
- ppk (MPLG2_3703): Polyphosphate kinase [K00937; EC 2.7.4.1]
- MPLG2_0506: Polyphosphate kinase 2 [K22468; EC 2.7.4.34]
- ppk (MPLG2_1052): Polyphosphate kinase 2 [K22468; EC 2.7.4.34]
- MPLG2_3092: Poly(A) polymerase [K00970; EC 2.7.7.19]

Name of this pathway: RNA degradation - Micropruina glycogenica
KEGG pathway mgg03018
Class: Genetic Information Processing > Folding, sorting and degradation
